L-methionine biosynthesis via de novo pathway in Candidatus Campylobacter infans

Class: Amino-acid biosynthesis. Proteins placed by automatic annotation (unreviewed entries).

Sub-pathway: L-homoserine from L-aspartate
Step 1 of 3: aspartate kinase (EC 2.7.2.4). Genes: lysC (CINF_0987, A0A7H9CHP8)
  L-aspartate + ATP = 4-phospho-L-aspartate + ADP [RHEA:23776]
Step 2 of 3: aspartate-semialdehyde dehydrogenase (EC 1.2.1.11). Genes: asd (CINF_0185, A0A7H9CHB0)
  L-aspartate 4-semialdehyde + phosphate + NADP(+) = 4-phospho-L-aspartate + NADPH + H(+) [RHEA:24284]
Step 3 of 3: homoserine dehydrogenase (EC 1.1.1.3). Genes: hom (CINF_1476, A0A7H9CKX7)
  L-homoserine + NADP(+) = L-aspartate 4-semialdehyde + NADPH + H(+) [RHEA:15761]

Sub-pathway: L-methionine from L-homocysteine (MetE route)
Step 1 of 1: 5-methyltetrahydropteroyltriglutamate--homocysteine S-methyltransferase (EC 2.1.1.14). Genes: metE (CINF_0797, A0A7H9CH64)
  5-methyltetrahydropteroyltri-L-glutamate + L-homocysteine = tetrahydropteroyltri-L-glutamate + L-methionine [RHEA:21196]

Sub-pathway: O-acetyl-L-homoserine from L-homoserine
Step 1 of 1: homoserine O-acetyltransferase (EC 2.3.1.31). Genes: metX (CINF_1472, A0A7H9CJZ3)
  L-homoserine + acetyl-CoA = O-acetyl-L-homoserine + CoA [RHEA:13701]
